# Protein translocation > nucleus > nucleocytoplasmic transport > nuclear pore complex (NPC) > central subcomplex > nucleoporin (NUP62)

Organism: Solanum lycopersicum
Source: MapMan bin assignment (PLAZA 5.0)

Genes assigned to this bin (1):
- LOC101264859 (nucleoporin-like protein)

Identifier: 23.5.1.1.6.2
Parent bin: Protein translocation > nucleus > nucleocytoplasmic transport > nuclear pore complex (NPC) > central subcomplex
